Pathway: Biosynthesis of various plant secondary metabolites - Halobellus limi
KEGG pathway hlm00999
Organism: Halobellus limi (Prokaryotes > Archaea > Methanobacteriota > Halobellus)
The steps and any description are KEGG's general ones. This genome's genes are matched to them by orthology.
Class: Metabolism > Biosynthesis of other secondary metabolites

[Reactions]
  L-Methionine => S-Adenosyl-L-methionine. Orthophosphate + Diphosphate + S-Adenosyl-L-methionine <=> ATP + L-Methionine + H2O (R00177, EC 2.5.1.6). Catalysed by S-adenosylmethionine synthetase: DV707_04030, DV707_11920.
  3-Dehydroshikimate => 3,5-Dehydroshikimate. 3-Dehydroshikimate + NADP+ <=> 3,5-Dehydroshikimate + NADPH + H+ (R12885, EC 1.1.1.25). Catalysed by shikimate dehydrogenase: DV707_13165.
